A KEGG organism pathway
Organism: Planococcus shixiaomingii (Prokaryotes > Bacteria > Bacilli > Planococcus)
Genes are placed on KEGG's reference pathway by orthology. The organism may not use every step.
Only part of this genome's gene assignments is listed here.

[Genes]
QWY21_14030: MraY family glycosyltransferase [K02851; EC 2.7.8.33, 2.7.8.35]

This pathway is O-Antigen repeat unit biosynthesis - Planococcus shixiaomingii.
KEGG pathway pshx00542
Class: Metabolism > Glycan biosynthesis and metabolism
